# Tyrosine metabolism - Streptomyces citrinus
KEGG pathway scit00350
Organism: Streptomyces citrinus (Prokaryotes > Bacteria > Actinomycetota > Streptomyces)
The steps and any description are KEGG's general ones. This genome's genes are matched to them by orthology.
Only part of this genome's gene assignments is listed here.
Class: Metabolism > Amino acid metabolism

[Reactions]
* Homogentisate => 4-Maleylacetoacetate. Homogentisate + Oxygen <=> 4-Maleylacetoacetate (R02519, EC 1.13.11.5). Catalysed by homogentisate 1,2-dioxygenase: hmgA (V2W30_08210).
* 4-Fumarylacetoacetate => Acetoacetate + Fumarate. Acetoacetate + Fumarate <=> 4-Fumarylacetoacetate + H2O (R01364, EC 3.7.1.2). Catalysed by fumarylacetoacetase: fahA (V2W30_16785).
* 2,5-Dihydroxybenzoate => Maleylpyruvate. 2,5-Dihydroxybenzoate + Oxygen <=> Maleylpyruvate (R02656, EC 1.13.11.4). Catalysed by gentisate 1,2-dioxygenase: V2W30_04810.
* Succinate semialdehyde => Succinate. Succinate semialdehyde + NAD+ + H2O <=> Succinate + NADH + H+ (R00713, EC 1.2.1.16). Catalysed by succinate-semialdehyde dehydrogenase / glutarate-semialdehyde dehydrogenase: V2W30_15900.
* Succinate semialdehyde => Succinate. Succinate semialdehyde + NADP+ + H2O <=> Succinate + NADPH + H+ (R00714, EC 1.2.1.16, 1.2.1.79). Catalysed by succinate-semialdehyde dehydrogenase / glutarate-semialdehyde dehydrogenase: V2W30_15900.
* 3,4-Dihydroxyphenylethyleneglycol <=> 3,4-Dihydroxymandelaldehyde. 3,4-Dihydroxyphenylethyleneglycol + NAD+ <=> 3,4-Dihydroxymandelaldehyde + NADH + H+ (R04880, EC 1.1.1.1). Catalysed by acetaldehyde dehydrogenase / alcohol dehydrogenase: adhE (V2W30_08385).
